A KEGG organism pathway
Organism: Pseudonocardia broussonetiae (Prokaryotes > Bacteria > Actinomycetota > Pseudonocardia)
Genes are placed on KEGG's reference pathway by orthology. The organism may not use every step.

Reaction sequence 1
Step 1: Propanoyl-CoA => (S)-Methylmalonyl-CoA. ATP + Propanoyl-CoA + HCO3- <=> ADP + Orthophosphate + (S)-Methylmalonyl-CoA (R01859, EC 6.4.1.3). Catalysed by acetyl-CoA/propionyl-CoA/long-chain acyl-CoA carboxylase, biotin carboxylase, biotin carboxyl carrier protein: HOP40_05955, HOP40_12970; propionyl-CoA/long-chain acyl-CoA carboxylase carboxyl transferase subunit: HOP40_13040; acyl-CoA carboxylase epsilon subunit: HOP40_13035.
Step 2: (S)-Methylmalonyl-CoA => (R)-Methylmalonyl-CoA. (R)-Methylmalonyl-CoA <=> (S)-Methylmalonyl-CoA (R02765, EC 5.1.99.1). Catalysed by methylmalonyl-CoA/ethylmalonyl-CoA epimerase: HOP40_06080, mce (HOP40_14630).
Step 3: (R)-Methylmalonyl-CoA <=> Succinyl-CoA (R00833, EC 5.4.99.2). Catalysed by methylmalonyl-CoA mutase: scpA (HOP40_25695), HOP40_25700.

Reaction sequence 2 (genes listed for only part of it)
Step 1: Acetyl-CoA + Oxaloacetate <=> Citrate. Citrate + CoA <=> Acetyl-CoA + H2O + Oxaloacetate (R00351, EC 2.3.3.1). Catalysed by citrate synthase: HOP40_04770, HOP40_04790, HOP40_31485.
Step 2: Citrate <=> cis-Aconitate. Citrate <=> cis-Aconitate + H2O (R01325, EC 4.2.1.3). Catalysed by aconitate hydratase A / 2-methylisocitrate dehydratase: HOP40_24515.
Step 3: cis-Aconitate <=> Isocitrate. Isocitrate <=> cis-Aconitate + H2O (R01900, EC 4.2.1.3). Catalysed by aconitate hydratase A / 2-methylisocitrate dehydratase: HOP40_24515.
Step 4: Isocitrate => Glyoxylate. Reaction R00479. No gene is listed for this step.
Step 5: Acetyl-CoA + Glyoxylate <=> (S)-Malate. (S)-Malate + CoA <=> Acetyl-CoA + H2O + Glyoxylate (R00472, EC 2.3.3.9). Catalysed by malate synthase: HOP40_34415.
Step 6: (S)-Malate <=> Oxaloacetate. (S)-Malate + NAD+ <=> Oxaloacetate + NADH + H+ (R00342, EC 1.1.1.37). Catalysed by malate dehydrogenase: HOP40_28530, HOP40_30015.

Further reactions
* Acetyl-CoA => Acetoacetyl-CoA. 2 Acetyl-CoA <=> CoA + Acetoacetyl-CoA (R00238, EC 2.3.1.9). Catalysed by acetyl-CoA C-acetyltransferase: HOP40_00215, HOP40_03585, HOP40_04565, HOP40_08190, HOP40_08380, HOP40_14635, HOP40_32300.
* Acetoacetyl-CoA => (R)-3-Hydroxybutanoyl-CoA. (R)-3-Hydroxybutanoyl-CoA + NADP+ <=> Acetoacetyl-CoA + NADPH + H+ (R01977, EC 1.1.1.36). Catalysed by acetoacetyl-CoA reductase: fabG (HOP40_01485).
* (2S)-Ethylmalonyl-CoA <=> (2R)-Ethylmalonyl-CoA (R09979, EC 5.1.99.1). Catalysed by methylmalonyl-CoA/ethylmalonyl-CoA epimerase: HOP40_06080, mce.
* (2R)-Ethylmalonyl-CoA <=> (2S)-Methylsuccinyl-CoA (R09292, EC 5.4.99.63). Catalysed by ethylmalonyl-CoA mutase: HOP40_14510.
* 2-Phosphoglycolate => Glycolate. 2-Phosphoglycolate + H2O <=> Glycolate + Orthophosphate (R01334, EC 3.1.3.18). Catalysed by phosphoglycolate phosphatase: HOP40_00710, HOP40_28565, HOP40_28640, HOP40_29515.
* Glycolate + Oxygen <=> Glyoxylate + Hydrogen peroxide (R00475, EC 1.1.3.15). Catalysed by glycolate dehydrogenase FAD-linked subunit: HOP40_00180, HOP40_00420, HOP40_25915, HOP40_32835, HOP40_34445; glycolate dehydrogenase FAD-binding subunit: HOP40_34450; glycolate dehydrogenase iron-sulfur subunit: HOP40_25920, HOP40_34455.
* Hydrogen peroxide => Oxygen. 2 Hydrogen peroxide <=> Oxygen + 2 H2O (R00009, EC 1.11.1.6). Catalysed by catalase: HOP40_06140.
* Glyoxylate + L-Glutamate => 2-Oxoglutarate + Glycine. Glycine + 2-Oxoglutarate <=> Glyoxylate + L-Glutamate (R00372, EC 2.6.1.-). Catalysed by 2-aminoadipate transaminase: HOP40_08000, HOP40_23790.
* Glyoxylate => Glycine. L-Alanine + Glyoxylate <=> Pyruvate + Glycine (R00369, EC 2.6.1.-). Catalysed by 2-aminoadipate transaminase: HOP40_08000, HOP40_23790.
* Glycine => L-Serine. 5,10-Methylenetetrahydrofolate + Glycine + H2O <=> Tetrahydrofolate + L-Serine (R00945, EC 2.1.2.1). Catalysed by glycine hydroxymethyltransferase: HOP40_14430.
* Glycine => Ammonia. Glycine + Tetrahydrofolate + NAD+ <=> 5,10-Methylenetetrahydrofolate + Ammonia + CO2 + NADH + H+ (R01221, EC 1.4.1.27). Catalysed by glycine cleavage system P protein (glycine dehydrogenase): gcvP (HOP40_25335); dihydrolipoyl dehydrogenase: lpdA (HOP40_18840), lpdA (HOP40_26750); glycine cleavage system T protein (aminomethyltransferase): gcvT (HOP40_18855); glycine cleavage system H protein: gcvH (HOP40_25360).
* Glyoxylate => 2-Hydroxy-3-oxopropanoate. 2 Glyoxylate <=> 2-Hydroxy-3-oxopropanoate + CO2 (R00013, EC 4.1.1.47). Catalysed by tartronate-semialdehyde synthase: gcl (HOP40_22220).
* Formate <=> CO2. Formate + NAD+ <=> H+ + CO2 + NADH (R00519, EC 1.17.1.9). Catalysed by formate dehydrogenase major subunit: HOP40_18245, HOP40_18250, fdhF (HOP40_24400); formate dehydrogenase iron-sulfur subunit: HOP40_18255; formate dehydrogenase beta subunit: HOP40_24395.
* 2-Oxoglutarate + Glyoxylate => 2-Hydroxy-3-oxoadipate. 2-Hydroxy-3-oxoadipate + CO2 <=> 2-Oxoglutarate + Glyoxylate (R00474, EC 2.2.1.5). Catalysed by multifunctional 2-oxoglutarate metabolism enzyme: HOP40_13930.
* Glycolate => Glyoxylate. Glycolate + Acceptor <=> Glyoxylate + Reduced acceptor (R00476, EC 1.1.99.14). Catalysed by glycolate dehydrogenase FAD-linked subunit: HOP40_00180, HOP40_00420, HOP40_25915, HOP40_32835, HOP40_34445; glycolate dehydrogenase FAD-binding subunit: HOP40_34450; glycolate dehydrogenase iron-sulfur subunit: HOP40_25920, HOP40_34455.
* L-Glutamate => L-Glutamine. ATP + L-Glutamate + Ammonia <=> ADP + Orthophosphate + L-Glutamine (R00253, EC 6.3.1.2). Catalysed by glutamine synthetase: HOP40_03900, HOP40_19655, glnA (HOP40_30750), glnA (HOP40_33845).
* Hydroxypyruvate <=> 2-Hydroxy-3-oxopropanoate (R01394, EC 5.3.1.22). Catalysed by hydroxypyruvate isomerase: HOP40_22210, HOP40_25505.
* D-Glycerate <=> 2-Hydroxy-3-oxopropanoate. D-Glycerate + NAD+ <=> 2-Hydroxy-3-oxopropanoate + NADH + H+ (R01745, EC 1.1.1.60). Catalysed by 2-hydroxy-3-oxopropionate reductase: HOP40_22215.
* D-Glycerate <=> 2-Hydroxy-3-oxopropanoate. D-Glycerate + NADP+ <=> 2-Hydroxy-3-oxopropanoate + NADPH + H+ (R01747, EC 1.1.1.60). Catalysed by 2-hydroxy-3-oxopropionate reductase: HOP40_22215.
* D-Glycerate => 2-Phospho-D-glycerate. D-Glycerate + ATP <=> 2-Phospho-D-glycerate + ADP (R08572, EC 2.7.1.165). Catalysed by glycerate 2-kinase: HOP40_18890, HOP40_22225.
* Acetate => Acetyl-CoA. ATP + Acetate + CoA <=> AMP + Diphosphate + Acetyl-CoA (R00235, EC 6.2.1.1). Catalysed by acetyl-CoA synthetase: HOP40_05360, acs (HOP40_05785), HOP40_07765, HOP40_18635, HOP40_30895, HOP40_31645.
* N-Formylderivatives => Formate. Formamide + H2O <=> Formate + Ammonia (R00524, EC 3.5.1.49). Catalysed by formamidase: HOP40_29020.
* N-Formylderivatives => Formate. 10-Formyltetrahydrofolate + H2O <=> Formate + Tetrahydrofolate (R00944, EC 3.5.1.10). Catalysed by formyltetrahydrofolate deformylase: purU (HOP40_04905), purU (HOP40_21745).

Compounds on the reference map, across all species
Oxygen; CO2; Ammonia; Pyruvate; Acetyl-CoA; L-Glutamate; 2-Oxoglutarate; Hydrogen peroxide; Acetate; Oxaloacetate; Glycine; Succinate; Glyoxylate; L-Aspartate; Formate; L-Glutamine; L-Serine; Succinyl-CoA; Propanoyl-CoA; Glycerone phosphate; Butanoyl-CoA; (S)-Malate; Citrate; Glycolate; Hydroxypyruvate; 3-Phospho-D-glycerate; Oxalate; D-Glycerate; Glycolaldehyde; Isocitrate; Oxalyl-CoA; Acetoacetyl-CoA; cis-Aconitate; meso-Tartaric acid; 2-Phospho-D-glycerate; (S)-Methylmalonyl-CoA; Formyl-CoA; Crotonoyl-CoA; Pentanoyl-CoA; (R,R)-Tartaric acid; Dihydroxyfumarate; 2-Phosphoglycolate; 4-Hydroxy-2-oxoglutarate; 2-Hydroxy-3-oxopropanoate; D-Ribulose 1,5-bisphosphate; (R)-Methylmalonyl-CoA; Ethylene glycol; Mesaconate; 3-Ethylmalate; 3-Oxalomalate; 3-Propylmalate; Formyl phosphate; 2-Hydroxy-3-oxoadipate; 2-Hydroxy-3-oxosuccinate; trans-2,3-Epoxysuccinate; (R)-3-Hydroxybutanoyl-CoA; L-threo-3-Methylaspartate; L-Malyl-CoA; Iminoaspartate; L-erythro-3-Methylmalyl-CoA; 2-Methylfumaryl-CoA; N-Formylderivatives; (2S)-Ethylmalonyl-CoA; (2S)-Methylsuccinyl-CoA; D-erythro-3-Hydroxyaspartate; (2R)-Ethylmalonyl-CoA; D-Ribulose 1-phosphate

Name of this pathway: Glyoxylate and dicarboxylate metabolism - Pseudonocardia broussonetiae
KEGG pathway pbro00630
Class: Metabolism > Carbohydrate metabolism

Modules complete in this genome
* Propanoyl-CoA metabolism, propanoyl-CoA => succinyl-CoA (M00741)
* Glycine cleavage system (M00621)

Related pathways
* Glycolysis / Gluconeogenesis; Citrate cycle (TCA cycle); Pentose phosphate pathway; Ascorbate and aldarate metabolism; Fatty acid degradation; Purine metabolism; Alanine, aspartate and glutamate metabolism; Glycine, serine and threonine metabolism; Cysteine and methionine metabolism; Pyruvate metabolism; Carbon fixation by Calvin cycle; Vitamin B6 metabolism; Nitrogen metabolism
